Organism: Actinidia chinensis
Source: MapMan bin assignment (PLAZA 5.0)

Genes assigned to this bin (147):
Actinidia00136, Actinidia00246, Actinidia00474, Actinidia01094, Actinidia01535, Actinidia01912, Actinidia02104, Actinidia02436, Actinidia03417, Actinidia03455, Actinidia03587, Actinidia03635, Actinidia04877, Actinidia05185, Actinidia05659, Actinidia05660, Actinidia05661, Actinidia05873, Actinidia06088, Actinidia06099, Actinidia06116, Actinidia06424, Actinidia06591, Actinidia06629, Actinidia06727,
Actinidia06729, Actinidia06916, Actinidia06917, Actinidia07125, Actinidia07254, Actinidia07265, Actinidia07361, Actinidia07605, Actinidia07915, Actinidia08003, Actinidia09341, Actinidia09539, Actinidia09616, Actinidia09979, Actinidia09980, Actinidia10530, Actinidia10995, Actinidia11053, Actinidia11054, Actinidia11056, Actinidia11057, Actinidia11062, Actinidia11063, Actinidia11115, Actinidia11212,
Actinidia11724, Actinidia12297, Actinidia12364, Actinidia12365, Actinidia12784, Actinidia13570, Actinidia13674, Actinidia14448, Actinidia14817, Actinidia15232, Actinidia15519, Actinidia16574, Actinidia16575, Actinidia16576, Actinidia16618, Actinidia17069, Actinidia17163, Actinidia17313, Actinidia17322, Actinidia17458, Actinidia17503, Actinidia17546, Actinidia17558, Actinidia18014, Actinidia18325,
Actinidia18549, Actinidia18550, Actinidia18619, Actinidia18621, Actinidia18625, Actinidia18686, Actinidia18755, Actinidia18776, Actinidia18877, Actinidia18932, Actinidia19565, Actinidia19690, Actinidia19836, Actinidia19886, Actinidia20047, Actinidia20081, Actinidia20447, Actinidia20553, Actinidia21306, Actinidia22135, Actinidia22214, Actinidia22565, Actinidia22647, Actinidia22996, Actinidia23330,
Actinidia24224, Actinidia24225, Actinidia24611, Actinidia25011, Actinidia25116, Actinidia25543, Actinidia25799, Actinidia25951, Actinidia26228, Actinidia27445, Actinidia28315, Actinidia28547, Actinidia28739, Actinidia30145, Actinidia30146, Actinidia30160, Actinidia30610, Actinidia31206, Actinidia31546, Actinidia33211, Actinidia33597, Actinidia34278, Actinidia34725, Actinidia34793, Actinidia34794,
Actinidia35031, Actinidia35143, Actinidia35239, Actinidia35267, Actinidia35777, Actinidia36014, Actinidia36233, Actinidia37116, Actinidia37615, Actinidia38391, Actinidia38584, Actinidia38585, Actinidia38624, Actinidia38640, Actinidia38885, Actinidia38886, Actinidia38969, Actinidia39485, Actinidia39768, Actinidia39788, Actinidia39831, Actinidia40415

MapMan bin: RNA biosynthesis > transcriptional regulation > transcription factor (NAC)
Identifier: 15.5.17
Parent bin: RNA biosynthesis > transcriptional regulation
